One subsystem of EMBL GEMs Halanaerobium congolense WG6, a genome-scale metabolic model of Halanaerobium congolense WG6: 103 reactions and 77 genes.
The model file names no subsystems; reactions are grouped by the subsystem or pathway that their identifiers have in BiGG, VMH, KEGG or MetaCyc, so a group may be only a fragment of its pathway.

- 4-amino-4-deoxychorismate → 4-Aminobenzoate + H+ + Pyruvate in the cytosol. 4-aminobenzoate synthase (EC 4.1.3.38), encoded by WP_089655013.1.
- Glyceraldehyde 3-phosphate + H+ + Pyruvate → CO2 + 1-deoxy-D-xylulose 5-phosphate in the cytosol. 1-deoxy-D-xylulose 5-phosphate synthase (EC 2.2.1.7), encoded by WP_089716680.1.
- 1-deoxy-D-xylulose 5-phosphate + H+ + NADPH → 2-C-methyl-D-erythritol 4-phosphate + NADP+ in the cytosol. 1-deoxy-D-xylulose reductoisomerase (EC 1.1.1.267), encoded by WP_089716625.1.
- 2-C-methyl-D-erythritol 4-phosphate + CTP + H+ → 4-(cytidine 5'-diphospho)-2-C-methyl-D-erythritol + Diphosphate in the cytosol. 2-C-methyl-D-erythritol 4-phosphate cytidylyltransferase (EC 2.7.7.60), encoded by WP_073159870.1.
- 4-(cytidine 5'-diphospho)-2-C-methyl-D-erythritol + ATP → 2-phospho-4-(cytidine 5'-diphospho)-2-C-methyl-D-erythritol + ADP + H+ in the cytosol. 4-(cytidine 5'-diphospho)-2-C-methyl-D-erythritol kinase (EC 2.7.1.148), encoded by WP_081374618.1.
- 2-phospho-4-(cytidine 5'-diphospho)-2-C-methyl-D-erythritol → 2-C-methyl-D-erythritol 2,4-cyclodiphosphate + CMP in the cytosol. 2-C-methyl-D-erythritol 2,4-cyclodiphosphate synthase (EC 4.6.1.12), encoded by ispF.
- 2-C-methyl-D-erythritol 2,4-cyclodiphosphate + NADH → 1-hydroxy-2-methyl-2-(E)-butenyl 4-diphosphate + H2O + NAD+ in the cytosol. 2C-methyl-D-erythritol 2,4 cyclodiphosphate dehydratase, encoded by ispG.
- H+ + 1-hydroxy-2-methyl-2-(E)-butenyl 4-diphosphate + NADH → Dimethylallyl diphosphate + H2O + NAD+ in the cytosol. 1-hydroxy-2-methyl-2-(E)-butenyl 4-diphosphate reductase (dmpp) (EC 1.17.1.2), encoded by WP_089716459.1.
- Dimethylallyl diphosphate + Isopentenyl diphosphate → Geranyl diphosphate + Diphosphate in the cytosol. Dimethylallyltranstransferase (EC 2.5.1.1), encoded by WP_081374472.1.
- Geranyl diphosphate + Isopentenyl diphosphate → Farnesyl diphosphate + Diphosphate in the cytosol. Geranyltranstransferase (EC 2.5.1.10), encoded by WP_081374472.1.
- Farnesyl diphosphate + 5 Isopentenyl diphosphate → All-trans-Octaprenyl diphosphate + 5 Diphosphate in the cytosol. Octaprenyl pyrophosphate synthase (EC 2.5.1.90), no gene assigned.
- 1,4-Dihydroxy-2-naphthoate + All-trans-Octaprenyl diphosphate → 2-Demethylmenaquinone 8 + CO2 + H+ + Diphosphate in the cytosol. 1,4-dihydroxy-2-naphthoate octaprenyltransferase, encoded by WP_073156097.1.
- Farnesyl diphosphate + 8 Isopentenyl diphosphate → 8 Diphosphate + Undecaprenyl diphosphate in the cytosol. Undecaprenyl diphosphate synthase (EC 2.5.1, 2.5.1.31, 2.5.1.), encoded by C7954_RS02225.
- H+ + 1-hydroxy-2-methyl-2-(E)-butenyl 4-diphosphate + NADH → H2O + Isopentenyl diphosphate + NAD+ in the cytosol. 1-hydroxy-2-methyl-2-(E)-butenyl 4-diphosphate reductase (ipdp) (EC 1.17.1.2), encoded by WP_089716459.1.
- ATP + L-Cysteine + 1-deoxy-D-xylulose 5-phosphate + L-Tyrosine → 4-Methyl-5-(2-phosphoethyl)-thiazole + L-Alanine + AMP + CO2 + H+ + H2O + Diphosphate + 4-Hydroxy-benzyl alcohol in the cytosol. Thiazole phosphate synthesis, encoded by WP_073156621.1 or (C7954_RS13380 and WP_089717698.1).
- 2-Methyl-4-amino-5-hydroxymethylpyrimidine diphosphate + 4-Methyl-5-(2-phosphoethyl)-thiazole + H+ → Diphosphate + Thiamin monophosphate in the cytosol. Thiamine-phosphate diphosphorylase (EC 2.5.1.3), encoded by thiE or WP_089716260.1.
- ATP + Thiamin monophosphate → ADP + Thiamine diphosphate in the cytosol. Thiamine-phosphate kinase (EC 2.7.4.16), no gene assigned.
- 2 H2O + Thiamine diphosphate → H+ + 2 Phosphate + Thiamin in the cytosol. Acidphosphatase (EC 3.1.3.2), no gene assigned.
- L-Alanine + Pyridoxal 5'-phosphate → Pyridoxamine 5'-phosphate + Pyruvate in the cytosol. Alanine transaminase, encoded by WP_089717836.1.
- H2O + Pyridoxamine 5'-phosphate → Phosphate + Pyridoxamine in the cytosol. Hypothetical enyme (EC 3.1.3.74), encoded by WP_089716697.1.
- ATP + Pyridoxamine → ADP + H+ + Pyridoxamine 5'-phosphate in the cytosol. Pyridoxamine kinase (EC 2.7.1.35), no gene assigned.
- H2O + O2 + Pyridoxamine 5'-phosphate → Hydrogen peroxide + Ammonium + Pyridoxal 5'-phosphate in the cytosol. Pyridoxamine 5'-phosphate oxidase (EC 1.4.3.5), encoded by C7954_RS11460.
- D-Alanine + Pyridoxal 5'-phosphate → Pyridoxamine 5'-phosphate + Pyruvate in the cytosol. D-alanine transaminase, encoded by WP_089717836.1.
- 2-Demethylmenaquinol 8 + S-Adenosyl-L-methionine → S-Adenosyl-L-homocysteine + H+ + Menaquinol 8 in the cytosol. S-adenosylmethione:2-demthylmenaquinole methyltransferase (menaquinone 8) (EC 2.1.1.163), encoded by WP_089717062.1 or C7954_RS07530.
- 5-amino-1-(5-phospho-D-ribosyl)imidazole + H2O + NAD+ → 4-Amino-2-methyl-5-phosphomethylpyrimidine + 2 Formate + 3 H+ + NADH in the cytosol. 4-amino-2-methyl-5-phosphomethylpyrimidine synthetase, encoded by thiC.
- 4-Amino-2-methyl-5-phosphomethylpyrimidine + ATP → 2-Methyl-4-amino-5-hydroxymethylpyrimidine diphosphate + ADP in the cytosol. Phosphomethylpyrimidine kinase (EC 2.7.4.7), encoded by WP_089716260.1.
- 2-Methyl-4-amino-5-hydroxymethylpyrimidine diphosphate + H2O → 4-Amino-2-methyl-5-phosphomethylpyrimidine + H+ + Phosphate in the cytosol. 2-Methyl-4-amino-5-hydroxymethylpyrimidine diphosphatase, encoded by C7954_RS01275.
- L-Aspartate + Ubiquinone-8 → H+ + Iminoaspartate + Ubiquinol-8 in the cytosol. L-aspartate oxidase, encoded by WP_089716224.1.
- Dihydroxyacetone phosphate + Iminoaspartate → 2 H2O + Phosphate + Quinolinate in the cytosol. Quinolinate synthase (EC 2.5.1.72), encoded by WP_073158493.1.
- 2 H+ + 5-Phospho-alpha-D-ribose 1-diphosphate + Quinolinate → CO2 + Nicotinate D-ribonucleotide + Diphosphate in the cytosol. Nicotinate-nucleotide diphosphorylase (carboxylating) (EC 2.4.2.19), encoded by WP_073158499.1.
- L-Aspartate + Menaquinone 8 → H+ + Iminoaspartate + Menaquinol 8 in the cytosol. L-aspartate oxidase, encoded by WP_089716224.1.
- L-Aspartate + Fumarate → H+ + Iminoaspartate + Succinate in the cytosol. L-aspartate oxidase (EC 1.5.99), encoded by WP_089716224.1.
- L-Aspartate + O2 → H+ + Hydrogen peroxide + Iminoaspartate in the cytosol. L-aspartate oxidase (EC 1.4.3.16), encoded by WP_089716224.1.
- Dethiobiotin + 2 Sulfur ⇌ Biotin + Hydrogen sulfide in the cytosol. Biotin synthase (EC 2.8.1.6), encoded by WP_076544231.1.
- D-Ribulose 5-phosphate → 3,4-dihydroxy-2-butanone 4-phosphate + Formate + H+ in the cytosol. 3,4-Dihydroxy-2-butanone-4-phosphate synthase (EC 4.1.99.12), encoded by C7954_RS05935.
- 4-(1-D-Ribitylamino)-5-aminouracil + 3,4-dihydroxy-2-butanone 4-phosphate → 6,7-Dimethyl-8-(1-D-ribityl)lumazine + 2 H2O + Phosphate in the cytosol. Riboflavin synthase (EC 2.5.1.78), encoded by WP_073158867.1.
- 2 6,7-Dimethyl-8-(1-D-ribityl)lumazine → 4-(1-D-Ribitylamino)-5-aminouracil + Riboflavin in the cytosol. Riboflavin synthase (EC 2.5.1.9), no gene assigned.
- ATP + Riboflavin → ADP + FMN + H+ in the cytosol. Riboflavin kinase (EC 2.7.1.26), encoded by WP_089716620.1.
- ATP + FMN + H+ → FAD + Diphosphate in the cytosol. FMN adenylyltransferase (EC 2.7.7.2), encoded by WP_089716620.1.
- FMN + H+ + NADH → Reduced FMN + NAD+ in the cytosol. FMN reductase (EC 1.5.1.42), encoded by WP_089717517.1.
- ATP + Dihydropteroate + L-Glutamate → ADP + 7,8-Dihydrofolate + H+ + Phosphate in the cytosol. Dihydrofolate synthase (EC 6.3.2.17), encoded by WP_073159043.1.
- 7,8-Dihydrofolate + H+ + NADPH ⇌ NADP+ + 5,6,7,8-Tetrahydrofolate in the cytosol. Dihydrofolate reductase (EC 1.5.1.3), encoded by C7954_RS01725.
- D-Erythrose 4-phosphate + H2O + NAD+ ⇌ 4-Phospho-D-erythronate + 2 H+ + NADH in the cytosol. Erythrose 4-phosphate dehydrogenase (EC 1.2.1.72), encoded by gap.
- 4-Phospho-D-erythronate + NAD+ ⇌ H+ + NADH + 2-Oxo-3-hydroxy-4-phosphobutanoate in the cytosol. Erythronate 4-phosphate (4per) dehydrogenase (EC 1.1.1.290), no gene assigned.
- L-Glutamate + 2-Oxo-3-hydroxy-4-phosphobutanoate ⇌ 2-Oxoglutarate + O-Phospho-4-hydroxy-L-threonine in the cytosol. O-Phospho-4-hydroxy-L-threonine:2-oxoglutarate aminotransferase (EC 2.6.1.52), encoded by C7954_RS10930.
- H2O + O-Phospho-4-hydroxy-L-threonine → 4-Hydroxy-L-threonine + Phosphate in the cytosol. 4-Hydroxy-L-threonine synthase (EC 4.2.3.1), encoded by thrC.
- 4-Hydroxy-L-threonine + ATP → ADP + H+ + O-Phospho-4-hydroxy-L-threonine in the cytosol. 4-Hydroxy-L-threonine kinase (EC 2.7.1), no gene assigned.
- ATP + GDP → AMP + H+ + Guanosine 3',5'-bis(diphosphate) in the cytosol. GDP diphosphokinase (EC 2.7.6.5), encoded by WP_073159230.1.
- H2O + Guanosine 3',5'-bis(diphosphate) → GDP + Diphosphate in the cytosol. Guanosine-3',5'-bis(diphosphate) 3'-diphosphatase (EC 3.1.7.2), encoded by mazG or WP_089716574.1.
- Oxidized glutathione + H+ + NADPH ⇌ 2 Reduced glutathione + NADP+ in the cytosol. Glutathione oxidoreductase (EC 1.8.1.7), encoded by WP_089717806.1.
- GTP + H2O → 2-Amino-4-hydroxy-6-(erythro-1,2,3-trihydroxypropyl)dihydropteridine triphosphate + Formate + H+ in the cytosol. GTP cyclohydrolase I (EC 3.5.4.16), encoded by WP_089716792.1.
- 2-Amino-4-hydroxy-6-(erythro-1,2,3-trihydroxypropyl)dihydropteridine triphosphate + H2O → Dihydroneopterin monophosphate + H+ + Diphosphate in the cytosol. Dihydroneopterin triphosphate pyrophosphatase (EC 3.6.1.67), encoded by WP_089656059.1 or WP_089656063.1 or WP_089716766.1.
- Dihydroneopterin monophosphate + H2O → Dihydroneopterin + Phosphate in the cytosol. Dihydroneopterin monophosphate dephosphorylase (EC 3.6.1.-), encoded by WP_089656059.1 or WP_089656063.1 or WP_089716766.1.
- GTP + 3 H2O → 2,5-Diamino-6-(ribosylamino)-4-(3H)-pyrimidinone 5'-phosphate + Formate + 2 H+ + Diphosphate in the cytosol. GTP cyclohydrolase II (25drapp) (EC 3.5.4.25), encoded by C7954_RS05935.
- 2,5-Diamino-6-(ribosylamino)-4-(3H)-pyrimidinone 5'-phosphate + H+ + H2O → 5-Amino-6-(5'-phosphoribosylamino)uracil + Ammonium in the cytosol. Diaminohydroxyphosphoribosylaminopryrimidine deaminase (25drapp) (EC 3.5.4.26), encoded by ribD.
- 5-Amino-6-(5'-phosphoribosylamino)uracil + H+ + NADPH → 5-Amino-6-(5'-phosphoribitylamino)uracil + NADP+ in the cytosol. 5-amino-6-(5-phosphoribosylamino)uracil reductase (EC 1.1.1.193), encoded by ribD.
- 5-Amino-6-(5'-phosphoribitylamino)uracil + H2O → 4-(1-D-Ribitylamino)-5-aminouracil + Phosphate in the cytosol. Pyrimidine phosphatase (EC 3.1.3.-), no gene assigned.
- ATP + GTP → AMP + Guanosine 3'-diphosphate 5'-triphosphate + H+ in the cytosol. GTP diphosphokinase (EC 2.7.6.5), encoded by WP_073159230.1.
- Guanosine 3'-diphosphate 5'-triphosphate + H2O → GTP + Diphosphate in the cytosol. Guanosine 3'-diphosphate 5'-triphosphate 3'-diphosphatase (EC 3.1.7.2), encoded by mazG.
- 4-Methyl-5-(2-hydroxyethyl)-thiazole + ATP → 4-Methyl-5-(2-phosphoethyl)-thiazole + ADP + H+ in the cytosol. Hydroxyethylthiazole kinase (EC 2.7.1.50), encoded by WP_089716308.1.
- 4-Amino-5-hydroxymethyl-2-methylpyrimidine + ATP → 4-Amino-2-methyl-5-phosphomethylpyrimidine + ADP + H+ in the cytosol. Hydroxymethylpyrimidine kinase (ATP) (EC 2.7.1.49), encoded by WP_089716260.1.
- ATP + Lipoate → Lipoyl-AMP + Diphosphate in the cytosol. Lipoate-ATP adenylate transferase (EC 2.7.7.63), encoded by WP_089716566.1.
- Lipoyl-AMP → AMP + Lipoate (protein bound) in the cytosol. Lipoyl-adenylate protein ligase, encoded by WP_089716566.1.
- H+ + Octanoyl-ACP (n-C8:0ACP) → Acyl carrier protein + Octanoate (protein bound) in the cytosol. Lipoyl(octanoyl) transferase, encoded by lipB.
- [4Fe-4S] iron-sulfur cluster + 2 S-Adenosyl-L-methionine + H+ + NAD+ + Octanoate (protein bound) → [2Fe-2S] iron-sulfur cluster + 2 5'-Deoxyadenosine + 2 Fe2+ + Lipoate (protein bound) + 2 L-Methionine + NADH in the cytosol. Lipoate synthase, encoded by WP_089717568.1.
- [2Fe-2S] iron-sulfur cluster + S-Adenosyl-L-methionine + Dethiobiotin → [2Fe-1S] desulfurated iron-sulfur cluster + Biotin + 5'-Deoxyadenosine + H+ + L-Methionine in the cytosol. Biotin synthase, no gene assigned.
- [2Fe-1S] desulfurated iron-sulfur cluster + IscS with bound sulfur + IscU scaffold protein → 4 H+ + IscS sulfur acceptor protein + IscU with bound [2Fe-2S] cluster in the cytosol. ISC [2Fe-2S] regeneration, encoded by (WP_073158307.1 and sufU) or (C7954_RS07560 and sufU).
- L-Cysteine + IscS sulfur acceptor protein → L-Alanine + IscS with bound sulfur in the cytosol. ISC Cysteine desulfuration, encoded by WP_073158307.1 or C7954_RS07560.
- FADH2 + 2 Fe2+ + 2 IscS with bound sulfur + IscU with bound [2Fe-2S] cluster → FAD + 6 H+ + 2 IscS sulfur acceptor protein + IscU with two bound [2Fe-2S] clusters in the cytosol. ISC [2Fe-2S] Synthesis II, encoded by (WP_073158307.1 and sufU) or (C7954_RS07560 and sufU).
- FADH2 + 2 H+ + IscU with two bound [2Fe-2S] clusters → FAD + IscU with bound [4Fe-4S] cluster in the cytosol. ISC [4Fe-4S] Reduction, encoded by sufU or (WP_073158307.1 and sufU) or (C7954_RS07560 and sufU).
- 4 H+ + IscU with bound [4Fe-4S] cluster → [4Fe-4S] iron-sulfur cluster + IscU scaffold protein in the cytosol. ISC [4Fe-4S] Transfer, encoded by (WP_073158307.1 and sufU) or (C7954_RS07560 and sufU).
- 4 H+ + IscU with bound [2Fe-2S] cluster → [2Fe-2S] iron-sulfur cluster + IscU scaffold protein in the cytosol. ISC [2Fe-2S] Transfer, encoded by (WP_073158307.1 and sufU) or (C7954_RS07560 and sufU).
- 5'-Deoxyadenosine + H2O → 5'-deoxyribose + Adenine in the cytosol. 5'-deoxyadenosine nuclosidase, no gene assigned.
- Fe2+ + Protoporphyrin → 2 H+ + Protoheme in the cytosol. Ferrochelatase (EC 4.99.1.1), no gene assigned.
- Fe2+ + Sirohydrochlorin → 3 H+ + Siroheme in the cytosol. Sirohydrochlorin ferrochelatase (EC 4.99.1.4), encoded by C7954_RS03465.
- 3-Methyl-2-oxobutanoate + H2O + 5,10-Methylenetetrahydrofolate → 2-Dehydropantoate + 5,6,7,8-Tetrahydrofolate in the cytosol. 3-methyl-2-oxobutanoate hydroxymethyltransferase (EC 2.1.2.11), no gene assigned.
- 2-Dehydropantoate + H+ + NADPH → NADP+ + (R)-Pantoate in the cytosol. 2-dehydropantoate 2-reductase (EC 1.1.1.169), encoded by WP_089716667.1.
- Beta-Alanine + ATP + (R)-Pantoate → AMP + H+ + (R)-Pantothenate + Diphosphate in the cytosol. Pantothenate synthase (EC 6.3.2.1), no gene assigned.
- ATP + (R)-Pantothenate → D-4'-Phosphopantothenate + ADP + H+ in the cytosol. Pantothenate kinase (EC 2.7.1.33), encoded by udk or C7954_RS10805.
- D-4'-Phosphopantothenate + CTP + L-Cysteine → N-((R)-4-Phosphopantothenoyl)-L-cysteine + CMP + H+ + Diphosphate in the cytosol. Phosphopantothenate-cysteine ligase (EC 6.3.2.5), encoded by WP_073156154.1.
- N-((R)-4-Phosphopantothenoyl)-L-cysteine + H+ → CO2 + Pantetheine 4'-phosphate in the cytosol. Phosphopantothenoylcysteine decarboxylase (EC 4.1.1.36), encoded by WP_073156154.1.
- ATP + H+ + Pantetheine 4'-phosphate → Dephospho-CoA + Diphosphate in the cytosol. Pantetheine-phosphate adenylyltransferase (EC 2.7.7.3), encoded by WP_073156100.1.
- ATP + Dephospho-CoA → ADP + CoA + H+ in the cytosol. Dephospho-CoA kinase (EC 2.7.1.24), encoded by coaE.
- H2O + NAD+ → AMP + 2 H+ + NMN in the cytosol. NAD diphosphatase (EC 3.6.1.9), encoded by WP_089716069.1.
- ATP + H+ + NMN → NAD+ + Diphosphate in the cytosol. Nicotinamide-nucleotide adenylyltransferase (EC 2.7.7.18), encoded by nadD.
- ATP + NAD+ → ADP + H+ + NADP+ in the cytosol. NAD kinase (EC 2.7.1.23), encoded by C7954_RS04310.
- ATP + Deamino-NAD+ + Ammonium → AMP + H+ + NAD+ + Diphosphate in the cytosol. NAD synthase (nh3) (EC 6.3.1.5), encoded by WP_073159102.1.
- ATP + H2O + Nicotinate + 5-Phospho-alpha-D-ribose 1-diphosphate → ADP + Nicotinate D-ribonucleotide + Phosphate + Diphosphate in the cytosol. Nicotinic acid mononucleotide pyrophosphorylase (EC 6.3.4.21), encoded by WP_089656080.1.
- O-Succinylbenzoyl-CoA → CoA + 1,4-Dihydroxy-2-naphthoate in the cytosol. Naphthoate synthase (EC 4.1.3.36), no gene assigned.
- ATP + H+ + Octanoate (n-C8:0) → AMP + Octanoate (protein bound) + Diphosphate in the cytosol. Octanoate non-lipoylated apo domain ligase, encoded by WP_089716566.1.
- ATP + N Ribosylnicotinamide C11H15N2O5 → ADP + H+ + NMN in the cytosol. Ribosylnicotinamide kinase (EC 2.7.1.22), no gene assigned.
- Coproporphyrinogen III + 2 H+ + O2 → 2 CO2 + 2 H2O + Protoporphyrinogen IX in the cytosol. Coproporphyrinogen oxidase (O2 required) (EC 1.3.3.3), encoded by WP_089717023.1.
- 1.5 O2 + Protoporphyrinogen IX → 3 H2O + Protoporphyrin in the cytosol. Protoporphyrinogen oxidase (aerobic) (EC 1.3.3.4), encoded by prmC.
- 2 S-Adenosyl-L-methionine + Coproporphyrinogen III → 2 CO2 + 2 5'-Deoxyadenosine + 2 L-Methionine + Protoporphyrinogen IX in the cytosol. Oxygen Independent coproporphyrinogen-III oxidase (EC 1.3.99.22), encoded by WP_089717043.1.
- L-Glutamate 1-semialdehyde ⇌ 5-Amino-4-oxopentanoate in the cytosol. Glutamate-1-semialdehyde aminotransferase (EC 5.4.3.8), encoded by WP_089716134.1 or WP_089716926.1.
- 2 5-Amino-4-oxopentanoate → H+ + 2 H2O + Porphobilinogen in the cytosol. Porphobilinogen synthase (EC 4.2.1.24), encoded by WP_089716133.1 or WP_089716928.1.
- H2O + 4 Porphobilinogen → Hydroxymethylbilane + 4 Ammonium in the cytosol. Hydroxymethylbilane synthase (EC 4.3.1.8), encoded by WP_089716131.1 or WP_089716930.1.
- Hydroxymethylbilane → H2O + Uroporphyrinogen III in the cytosol. Uroporphyrinogen-III synthase (EC 4.2.1.75), encoded by WP_089716929.1.
- 2 S-Adenosyl-L-methionine + Uroporphyrinogen III → 2 S-Adenosyl-L-homocysteine + Dihydrosirohydrochlorin + H+ in the cytosol. Uroporphyrinogen methyltransferase (EC 2.1.1.107), encoded by WP_089716929.1.
- Dihydrosirohydrochlorin + NAD+ → H+ + NADH + Sirohydrochlorin in the cytosol. Sirohydrochlorin dehydrogenase (NAD) (EC 1.3.1.76), encoded by C7954_RS03465.
- 4 H+ + Uroporphyrinogen III → 4 CO2 + Coproporphyrinogen III in the cytosol. Uroporphyrinogen decarboxylase (uroporphyrinogen III) (EC 4.1.1.37), no gene assigned.
- L-Glutamyl-tRNA(Glu) + H+ + NADPH → L-Glutamate 1-semialdehyde + NADP+ + TRNA (Glu) in the cytosol. Glutamyl-tRNA reductase (EC 1.2.1.70), encoded by WP_073157091.1 or WP_073158793.1.
- ATP + L-Glutamate + TRNA (Glu) → AMP + L-Glutamyl-tRNA(Glu) + Diphosphate in the cytosol. Glutamyl-tRNA synthetase (EC 6.1.1.24), encoded by gltX.

Genes: C7954_RS01275, thrC, WP_089655013.1, WP_089717836.1, WP_089717062.1, C7954_RS07530, thiC, ribD, WP_089716224.1, WP_076544231.1, WP_081374618.1, WP_089717023.1, WP_089717043.1, C7954_RS05935, C7954_RS01725, WP_073159043.1, WP_073156097.1, WP_081374472.1, WP_089716459.1, WP_089656059.1, WP_089656063.1, WP_089716766.1, coaE, WP_089716667.1, WP_089716625.1, WP_089716680.1, gap, WP_089716620.1, WP_089717517.1, WP_089716134.1, WP_089716926.1, WP_073159230.1, mazG, WP_073157091.1, WP_073158793.1, gltX, WP_089717806.1, WP_089716792.1, WP_089716308.1, WP_089716131.1, WP_089716930.1, WP_089716260.1, WP_089716697.1, WP_073158307.1, sufU, C7954_RS07560, WP_089716566.1, lipB, WP_089717568.1, ispG, ispF, WP_073159870.1, WP_089716069.1, C7954_RS04310, WP_073159102.1, WP_089656080.1, nadD, WP_073158499.1, C7954_RS10930, udk, C7954_RS10805, WP_089716133.1, WP_089716928.1, WP_073156154.1, WP_089716574.1, prmC, WP_073156100.1, C7954_RS11460, WP_073158493.1, WP_073158867.1, C7954_RS03465, WP_073156621.1, C7954_RS13380, WP_089717698.1, thiE, C7954_RS02225, WP_089716929.1

Subsystem: Cofactor and Prosthetic Group Biosynthesis